IMP biosynthesis via de novo pathway in Flavobacterium rhamnosiphilum

Class: Purine metabolism. Proteins placed by automatic annotation (unreviewed entries).

Sub-pathway: IMP from 5-formamido-1-(5-phospho-D-ribosyl)imidazole-4-carboxamide
Step 1 of 1: IMP cyclohydrolase (EC 3.5.4.10); phosphoribosylaminoimidazolecarboxamide formyltransferase (EC 2.1.2.3). Genes: purH (E0I26_05475, A0A4R5F9Q2)
  IMP + H2O = 5-formamido-1-(5-phospho-D-ribosyl)imidazole-4-carboxamide [RHEA:18445]
  (6R)-10-formyltetrahydrofolate + 5-amino-1-(5-phospho-beta-D-ribosyl)imidazole-4-carboxamide = 5-formamido-1-(5-phospho-D-ribosyl)imidazole-4-carboxamide + (6S)-5,6,7,8-tetrahydrofolate [RHEA:22192]

Sub-pathway: N(1)-(5-phospho-D-ribosyl)glycinamide from 5-phospho-alpha-D-ribose 1-diphosphate
Step 2 of 2: phosphoribosylamine--glycine ligase (EC 6.3.4.13). Genes: purD (E0I26_00860, A0A4V6PGF1)
  5-phospho-beta-D-ribosylamine + glycine + ATP = N(1)-(5-phospho-beta-D-ribosyl)glycinamide + ADP + phosphate + H(+) [RHEA:17453]

Sub-pathway: N(2)-formyl-N(1)-(5-phospho-D-ribosyl)glycinamide from N(1)-(5-phospho-D-ribosyl)glycinamide (10-formyl THF route)
Step 1 of 1: phosphoribosylglycinamide formyltransferase 1 (EC 2.1.2.2). Genes: purN (E0I26_01700, A0A4R5FDB6)
  N(1)-(5-phospho-beta-D-ribosyl)glycinamide + (6R)-10-formyltetrahydrofolate = N(2)-formyl-N(1)-(5-phospho-beta-D-ribosyl)glycinamide + (6S)-5,6,7,8-tetrahydrofolate + H(+) [RHEA:15053]

Sub-pathway: N(2)-formyl-N(1)-(5-phospho-D-ribosyl)glycinamide from N(1)-(5-phospho-D-ribosyl)glycinamide (formate route)
Step 1 of 1: phosphoribosylglycinamide formyltransferase 2 (EC 6.3.1.21). Genes: purT (E0I26_03345, A0A4R5FD18)
  N(1)-(5-phospho-beta-D-ribosyl)glycinamide + formate + ATP = N(2)-formyl-N(1)-(5-phospho-beta-D-ribosyl)glycinamide + ADP + phosphate + H(+) [RHEA:24829]

Sub-pathway: 5-amino-1-(5-phospho-D-ribosyl)imidazole from N(2)-formyl-N(1)-(5-phospho-D-ribosyl)glycinamide
Step 1 of 2: phosphoribosylformylglycinamidine synthase (EC 6.3.5.3). Genes: purL (E0I26_15335, A0A4R5F336)
  N(2)-formyl-N(1)-(5-phospho-beta-D-ribosyl)glycinamide + L-glutamine + ATP + H2O = 2-formamido-N(1)-(5-O-phospho-beta-D-ribosyl)acetamidine + L-glutamate + ADP + phosphate + H(+) [RHEA:17129]
Step 2 of 2: phosphoribosylformylglycinamidine cyclo-ligase (EC 6.3.3.1). Genes: E0I26_03855 (A0A4R5FAM3)
  2-formamido-N(1)-(5-O-phospho-beta-D-ribosyl)acetamidine + ATP = 5-amino-1-(5-phospho-beta-D-ribosyl)imidazole + ADP + phosphate + H(+) [RHEA:23032]

Sub-pathway: 5-amino-1-(5-phospho-D-ribosyl)imidazole-4-carboxylate from 5-amino-1-(5-phospho-D-ribosyl)imidazole (N5-CAIR route)
Step 1 of 2: 5-(carboxyamino)imidazole ribonucleotide synthase (EC 6.3.4.18). Genes: purK (E0I26_13445, A0A4R5F4E5)
  5-amino-1-(5-phospho-beta-D-ribosyl)imidazole + hydrogencarbonate + ATP = 5-carboxyamino-1-(5-phospho-D-ribosyl)imidazole + ADP + phosphate + 2 H(+) [RHEA:19317]
Step 2 of 2: 5-(carboxyamino)imidazole ribonucleotide mutase (EC 5.4.99.18). Genes: purE (E0I26_13440, A0A4R5F5C8)
  5-carboxyamino-1-(5-phospho-D-ribosyl)imidazole + H(+) = 5-amino-1-(5-phospho-D-ribosyl)imidazole-4-carboxylate [RHEA:13193]

Sub-pathway: 5-amino-1-(5-phospho-D-ribosyl)imidazole-4-carboxamide from 5-amino-1-(5-phospho-D-ribosyl)imidazole-4-carboxylate
Step 1 of 2: phosphoribosylaminoimidazolesuccinocarboxamide synthase (EC 6.3.2.6). Genes: purC (E0I26_07970, A0A4R5F8W8)
  5-amino-1-(5-phospho-D-ribosyl)imidazole-4-carboxylate + L-aspartate + ATP = (2S)-2-[5-amino-1-(5-phospho-beta-D-ribosyl)imidazole-4-carboxamido]succinate + ADP + phosphate + 2 H(+) [RHEA:22628]
Step 2 of 2: adenylosuccinate lyase (EC 4.3.2.2). Genes: E0I26_09450 (A0A4R5F791)
  (2S)-2-[5-amino-1-(5-phospho-beta-D-ribosyl)imidazole-4-carboxamido]succinate = 5-amino-1-(5-phospho-beta-D-ribosyl)imidazole-4-carboxamide + fumarate [RHEA:23920]
  N(6)-(1,2-dicarboxyethyl)-AMP = fumarate + AMP [RHEA:16853]

Sub-pathway: formate from 10-formyl-5,6,7,8-tetrahydrofolate
Step 1 of 1: formyltetrahydrofolate deformylase (EC 3.5.1.10). Genes: purU (E0I26_16000, A0A4R5F2A5)
  (6R)-10-formyltetrahydrofolate + H2O = (6S)-5,6,7,8-tetrahydrofolate + formate + H(+) [RHEA:19833]
